Adenosylcobalamin biosynthesis in Sandaracinobacter neustonicus

Class: Cofactor biosynthesis. Proteins placed by automatic annotation (unreviewed entries).

Sub-pathway: adenosylcobalamin from cob(II)yrinate a,c-diamide
Step 2 of 7: corrinoid adenosyltransferase (EC 2.5.1.17). Genes: FJQ54_11760 (A0A501XIF3)
  2 cob(II)alamin + reduced [electron-transfer flavoprotein] + 2 ATP = 2 adenosylcob(III)alamin + 2 triphosphate + oxidized [electron-transfer flavoprotein] + 3 H(+) [RHEA:28671]
  2 cob(II)yrinate a,c diamide + reduced [electron-transfer flavoprotein] + 2 ATP = 2 adenosylcob(III)yrinate a,c-diamide + 2 triphosphate + oxidized [electron-transfer flavoprotein] + 3 H(+) [RHEA:11528]
